Valine, leucine, and isoleucine metabolism in Bartonella ancashensis 20 00
Subsystem of EMBL GEMs Bartonella ancashensis 20 00, a genome-scale metabolic model of Bartonella ancashensis 20 00. It holds 9 reactions and 3 genes.
The model file names no subsystems; reactions are grouped by the subsystem or pathway that their identifiers have in BiGG, VMH, KEGG or MetaCyc, so a group may be only a fragment of its pathway.

reaction | equation | compartment | EC | gene rule | PMID
Isoleucine transaminase | 2-Oxoglutarate + L-Isoleucine <-> (S)-3-Methyl-2-oxopentanoate + L-Glutamate | cytosol | 2.6.1.42 | WP_053944226.1 | -
Leucine transaminase | 2-Oxoglutarate + L-Leucine <-> 4-Methyl-2-oxopentanoate + L-Glutamate | cytosol | 2.6.1.67 | WP_053944226.1 | -
L leucine dehydrogenase | H2O + L-Leucine + NAD+ <-> 4-Methyl-2-oxopentanoate + H+ + NADH + Ammonium | cytosol | 1.4.1.9 | - | -
Valine transaminase | 2-Oxoglutarate + L-Valine <-> 3-Methyl-2-oxobutanoate + L-Glutamate | cytosol | 2.6.1.6 | WP_053944226.1 | -
Ketol-acid reductoisomerase (2,3-dihydroxy-3-methylbutanoate) | (R)-2,3-Dihydroxy-3-methylbutanoate + NADP+ <-> (S)-2-Acetolactate + H+ + NADPH | cytosol | 1.1.1.86 | WP_053944164.1 | -
L-threonine deaminase | L-Threonine -> 2-Oxobutanoate + Ammonium | cytosol | 4.3.1.19 | WP_053944386.1 | -
2-aceto-2-hydroxybutanoate synthase | 2-Oxobutanoate + H+ + Pyruvate -> (S)-2-Aceto-2-hydroxybutanoate + CO2 | cytosol | 2.2.1.6 | - | -
Ketol-acid reductoisomerase (2-Acetolactate) | (S)-2-Aceto-2-hydroxybutanoate + H+ + NADPH <-> (R)-2,3-Dihydroxy-3-methylpentanoate + NADP+ | cytosol | 1.1.1.86 | WP_053944164.1 | -
Dihydroxy-acid dehydratase (2,3-dihydroxy-3-methylpentanoate) | (R)-2,3-Dihydroxy-3-methylpentanoate -> (S)-3-Methyl-2-oxopentanoate + H2O | cytosol | 4.2.1.9 | - | -